Organism: Gallus gallus

Ligands in cell-cell communication lists:
- PLAT: listed by ConnectomeDB2025; inferred from the human pair; PMID 22677557
- PLG: listed by ConnectomeDB2025; inferred from the human pair; PMID 12724354
- S100A4: listed by ConnectomeDB2025; inferred from the human pair; PMID 15788416, 28669632

Receptor: ANXA2
Protein name: Annexin A2